Regulon: LOC_Os05g41760 targets (part 3 of 9)
Species: Oryza sativa Japonica Group
Database: PlantRegMap

Genes with the motif in their promoter, continued:
LOC_Os03g01570, LOC_Os03g01590, LOC_Os03g01770, LOC_Os03g01780, LOC_Os03g01830, LOC_Os03g01840, LOC_Os03g01850, LOC_Os03g01900, LOC_Os03g01910, LOC_Os03g01920, LOC_Os03g01960, LOC_Os03g01970, LOC_Os03g02010, LOC_Os03g02030, LOC_Os03g02050, LOC_Os03g02060, LOC_Os03g02090, LOC_Os03g02150, LOC_Os03g02180, LOC_Os03g02200, LOC_Os03g02210, LOC_Os03g02230, LOC_Os03g02260, LOC_Os03g02270, LOC_Os03g02280,
LOC_Os03g02310, LOC_Os03g02390, LOC_Os03g02400, LOC_Os03g02410, LOC_Os03g02420, LOC_Os03g02450, LOC_Os03g02480, LOC_Os03g02500, LOC_Os03g02540, LOC_Os03g02544, LOC_Os03g02590, LOC_Os03g02600, LOC_Os03g02620, LOC_Os03g02720, LOC_Os03g02730, LOC_Os03g02790, LOC_Os03g02874, LOC_Os03g02890, LOC_Os03g02960, LOC_Os03g02970, LOC_Os03g02980, LOC_Os03g03050, LOC_Os03g03110, LOC_Os03g03130, LOC_Os03g03140,
LOC_Os03g03210, LOC_Os03g03270, LOC_Os03g03390, LOC_Os03g03420, LOC_Os03g03470, LOC_Os03g03480, LOC_Os03g03520, LOC_Os03g03530, LOC_Os03g03610, LOC_Os03g03710, LOC_Os03g03730, LOC_Os03g03750, LOC_Os03g03760, LOC_Os03g03840, LOC_Os03g03870, LOC_Os03g03890, LOC_Os03g03949, LOC_Os03g03980, LOC_Os03g04030, LOC_Os03g04140, LOC_Os03g04150, LOC_Os03g04169, LOC_Os03g04195, LOC_Os03g04230, LOC_Os03g04260,
LOC_Os03g04330, LOC_Os03g04350, LOC_Os03g04410, LOC_Os03g04520, LOC_Os03g04580, LOC_Os03g04740, LOC_Os03g04750, LOC_Os03g04820, LOC_Os03g04910, LOC_Os03g04960, LOC_Os03g04980, LOC_Os03g04990, LOC_Os03g05020, LOC_Os03g05040, LOC_Os03g05080, LOC_Os03g05090, LOC_Os03g05100, LOC_Os03g05130, LOC_Os03g05160, LOC_Os03g05225, LOC_Os03g05300, LOC_Os03g05420, LOC_Os03g05430, LOC_Os03g05460, LOC_Os03g05490,
LOC_Os03g05580, LOC_Os03g05600, LOC_Os03g05610, LOC_Os03g05720, LOC_Os03g05770, LOC_Os03g05806, LOC_Os03g05820, LOC_Os03g05830, LOC_Os03g05900, LOC_Os03g05940, LOC_Os03g05980, LOC_Os03g06000, LOC_Os03g06100, LOC_Os03g06110, LOC_Os03g06160, LOC_Os03g06200, LOC_Os03g06210, LOC_Os03g06240, LOC_Os03g06340, LOC_Os03g06360, LOC_Os03g06370, LOC_Os03g06510, LOC_Os03g06670, LOC_Os03g06720, LOC_Os03g06760,
LOC_Os03g06820, LOC_Os03g06860, LOC_Os03g06880, LOC_Os03g06900, LOC_Os03g06910, LOC_Os03g06950, LOC_Os03g06980, LOC_Os03g06990, LOC_Os03g07000, LOC_Os03g07040, LOC_Os03g07060, LOC_Os03g07070, LOC_Os03g07110, LOC_Os03g07260, LOC_Os03g07270, LOC_Os03g07290, LOC_Os03g07310, LOC_Os03g07330, LOC_Os03g07340, LOC_Os03g07370, LOC_Os03g07510, LOC_Os03g07590, LOC_Os03g07600, LOC_Os03g07660, LOC_Os03g07690,
LOC_Os03g07700, LOC_Os03g07720, LOC_Os03g07739, LOC_Os03g07750, LOC_Os03g07800, LOC_Os03g07810, LOC_Os03g07840, LOC_Os03g07850, LOC_Os03g07870, LOC_Os03g07930, LOC_Os03g07994, LOC_Os03g08000, LOC_Os03g08030, LOC_Os03g08040, LOC_Os03g08090, LOC_Os03g08114, LOC_Os03g08120, LOC_Os03g08140, LOC_Os03g08180, LOC_Os03g08190, LOC_Os03g08250, LOC_Os03g08260, LOC_Os03g08284, LOC_Os03g08320, LOC_Os03g08350,
LOC_Os03g08380, LOC_Os03g08410, LOC_Os03g08420, LOC_Os03g08600, LOC_Os03g08624, LOC_Os03g08630, LOC_Os03g08660, LOC_Os03g08670, LOC_Os03g08680, LOC_Os03g08690, LOC_Os03g08730, LOC_Os03g08800, LOC_Os03g08810, LOC_Os03g08820, LOC_Os03g08850, LOC_Os03g08930, LOC_Os03g08940, LOC_Os03g08999, LOC_Os03g09030, LOC_Os03g09045, LOC_Os03g09180, LOC_Os03g09190, LOC_Os03g09200, LOC_Os03g09220, LOC_Os03g09290,
LOC_Os03g09300, LOC_Os03g09310, LOC_Os03g09810, LOC_Os03g09830, LOC_Os03g09920, LOC_Os03g09950, LOC_Os03g10160, LOC_Os03g10180, LOC_Os03g10190, LOC_Os03g10220, LOC_Os03g10224, LOC_Os03g10290, LOC_Os03g10340, LOC_Os03g10360, LOC_Os03g10400, LOC_Os03g10410, LOC_Os03g10420, LOC_Os03g10450, LOC_Os03g10460, LOC_Os03g10510, LOC_Os03g10590, LOC_Os03g10670, LOC_Os03g10700, LOC_Os03g10710, LOC_Os03g10755,
LOC_Os03g10770, LOC_Os03g10780, LOC_Os03g10820, LOC_Os03g10860, LOC_Os03g10900, LOC_Os03g10960, LOC_Os03g11020, LOC_Os03g11030, LOC_Os03g11040, LOC_Os03g11050, LOC_Os03g11080, LOC_Os03g11130, LOC_Os03g11150, LOC_Os03g11160, LOC_Os03g11170, LOC_Os03g11220, LOC_Os03g11240, LOC_Os03g11250, LOC_Os03g11270, LOC_Os03g11280, LOC_Os03g11350, LOC_Os03g11360, LOC_Os03g11380, LOC_Os03g11390, LOC_Os03g11400,
LOC_Os03g11440, LOC_Os03g11460, LOC_Os03g11520, LOC_Os03g11540, LOC_Os03g11560, LOC_Os03g11590, LOC_Os03g11600, LOC_Os03g11630, LOC_Os03g11660, LOC_Os03g11670, LOC_Os03g11690, LOC_Os03g11720, LOC_Os03g11770, LOC_Os03g11800, LOC_Os03g11819, LOC_Os03g11850, LOC_Os03g11860, LOC_Os03g11874, LOC_Os03g11990, LOC_Os03g12000, LOC_Os03g12040, LOC_Os03g12064, LOC_Os03g12120, LOC_Os03g12170, LOC_Os03g12210,
LOC_Os03g12236, LOC_Os03g12280, LOC_Os03g12310, LOC_Os03g12320, LOC_Os03g12330, LOC_Os03g12400, LOC_Os03g12540, LOC_Os03g12580, LOC_Os03g12610, LOC_Os03g12680, LOC_Os03g12690, LOC_Os03g12760, LOC_Os03g12790, LOC_Os03g12810, LOC_Os03g12870, LOC_Os03g12920, LOC_Os03g12960, LOC_Os03g13030, LOC_Os03g13100, LOC_Os03g13170, LOC_Os03g13190, LOC_Os03g13310, LOC_Os03g13360, LOC_Os03g13370, LOC_Os03g13430,
LOC_Os03g13480, LOC_Os03g13500, LOC_Os03g13550, LOC_Os03g13614, LOC_Os03g13640, LOC_Os03g13660, LOC_Os03g13700, LOC_Os03g13720, LOC_Os03g13750, LOC_Os03g13770, LOC_Os03g13810, LOC_Os03g13840, LOC_Os03g13960, LOC_Os03g13984, LOC_Os03g14070, LOC_Os03g14100, LOC_Os03g14180, LOC_Os03g14190, LOC_Os03g14260, LOC_Os03g14270, LOC_Os03g14334, LOC_Os03g14480, LOC_Os03g14520, LOC_Os03g14530, LOC_Os03g14560,
LOC_Os03g14690, LOC_Os03g14710, LOC_Os03g14790, LOC_Os03g14820, LOC_Os03g14840, LOC_Os03g14860, LOC_Os03g14915, LOC_Os03g14920, LOC_Os03g15060, LOC_Os03g15110, LOC_Os03g15120, LOC_Os03g15280, LOC_Os03g15310, LOC_Os03g15330, LOC_Os03g15350, LOC_Os03g15400, LOC_Os03g15430, LOC_Os03g15490, LOC_Os03g15550, LOC_Os03g15560, LOC_Os03g15590, LOC_Os03g15600, LOC_Os03g15690, LOC_Os03g15700, LOC_Os03g15760,
LOC_Os03g15810, LOC_Os03g15850, LOC_Os03g15900, LOC_Os03g15910, LOC_Os03g15920, LOC_Os03g15930, LOC_Os03g16150, LOC_Os03g16160, LOC_Os03g16200, LOC_Os03g16250, LOC_Os03g16260, LOC_Os03g16320, LOC_Os03g16460, LOC_Os03g16480, LOC_Os03g16540, LOC_Os03g16630, LOC_Os03g16650, LOC_Os03g16660, LOC_Os03g16730, LOC_Os03g16780, LOC_Os03g16800, LOC_Os03g16870, LOC_Os03g16874, LOC_Os03g17050, LOC_Os03g17120,
LOC_Os03g17180, LOC_Os03g17200, LOC_Os03g17220, LOC_Os03g17230, LOC_Os03g17340, LOC_Os03g17426, LOC_Os03g17440, LOC_Os03g17450, LOC_Os03g17520, LOC_Os03g17560, LOC_Os03g17610, LOC_Os03g17670, LOC_Os03g17710, LOC_Os03g17770, LOC_Os03g17830, LOC_Os03g17850, LOC_Os03g17860, LOC_Os03g17890, LOC_Os03g17920, LOC_Os03g18020, LOC_Os03g18090, LOC_Os03g18160, LOC_Os03g18190, LOC_Os03g18220, LOC_Os03g18264,
LOC_Os03g18270, LOC_Os03g18310, LOC_Os03g18320, LOC_Os03g18330, LOC_Os03g18340, LOC_Os03g18360, LOC_Os03g18410, LOC_Os03g18420, LOC_Os03g18454, LOC_Os03g18470, LOC_Os03g18500, LOC_Os03g18510, LOC_Os03g18520, LOC_Os03g18630, LOC_Os03g18640, LOC_Os03g18690, LOC_Os03g18800, LOC_Os03g18810, LOC_Os03g18830, LOC_Os03g18840, LOC_Os03g18860, LOC_Os03g18980, LOC_Os03g19010, LOC_Os03g19030, LOC_Os03g19040,
LOC_Os03g19120, LOC_Os03g19140, LOC_Os03g19280, LOC_Os03g19375, LOC_Os03g19390, LOC_Os03g19400, LOC_Os03g19470, LOC_Os03g19480, LOC_Os03g19500, LOC_Os03g19520, LOC_Os03g19560, LOC_Os03g19570, LOC_Os03g19580, LOC_Os03g19620, LOC_Os03g19630, LOC_Os03g19650, LOC_Os03g19660, LOC_Os03g19690, LOC_Os03g19720, LOC_Os03g19740, LOC_Os03g19760, LOC_Os03g19770, LOC_Os03g19830, LOC_Os03g19850, LOC_Os03g19860,
LOC_Os03g19880, LOC_Os03g19900, LOC_Os03g19940, LOC_Os03g19960, LOC_Os03g19980, LOC_Os03g20070, LOC_Os03g20140, LOC_Os03g20200, LOC_Os03g20220, LOC_Os03g20270, LOC_Os03g20320, LOC_Os03g20330, LOC_Os03g20350, LOC_Os03g20420, LOC_Os03g20560, LOC_Os03g20570, LOC_Os03g20590, LOC_Os03g20600, LOC_Os03g20650, LOC_Os03g20690, LOC_Os03g20700, LOC_Os03g20710, LOC_Os03g20750, LOC_Os03g20780, LOC_Os03g20790,
LOC_Os03g20820, LOC_Os03g20830, LOC_Os03g20930, LOC_Os03g20970, LOC_Os03g21020, LOC_Os03g21070, LOC_Os03g21090, LOC_Os03g21100, LOC_Os03g21110, LOC_Os03g21200, LOC_Os03g21340, LOC_Os03g21480, LOC_Os03g21490, LOC_Os03g21520, LOC_Os03g21540, LOC_Os03g21600, LOC_Os03g21660, LOC_Os03g21664, LOC_Os03g21710, LOC_Os03g21730, LOC_Os03g21750, LOC_Os03g21800, LOC_Os03g21810, LOC_Os03g21830, LOC_Os03g21850,
LOC_Os03g21914, LOC_Os03g21940, LOC_Os03g21950, LOC_Os03g21964, LOC_Os03g21980, LOC_Os03g21990, LOC_Os03g22060, LOC_Os03g22070, LOC_Os03g22110, LOC_Os03g22170, LOC_Os03g22180, LOC_Os03g22190, LOC_Os03g22220, LOC_Os03g22230, LOC_Os03g22250, LOC_Os03g22320, LOC_Os03g22330, LOC_Os03g22360, LOC_Os03g22380, LOC_Os03g22390, LOC_Os03g22410, LOC_Os03g22430, LOC_Os03g22440, LOC_Os03g22450, LOC_Os03g22460,
LOC_Os03g22570, LOC_Os03g22610, LOC_Os03g22680, LOC_Os03g22690, LOC_Os03g22700, LOC_Os03g22730, LOC_Os03g22740, LOC_Os03g22750, LOC_Os03g22760, LOC_Os03g22780, LOC_Os03g22880, LOC_Os03g22900, LOC_Os03g22950, LOC_Os03g22960, LOC_Os03g22970, LOC_Os03g23000, LOC_Os03g23020, LOC_Os03g23040, LOC_Os03g23120, LOC_Os03g23250, LOC_Os03g23940, LOC_Os03g23980, LOC_Os03g24030, LOC_Os03g24180, LOC_Os03g24250,
LOC_Os03g24260, LOC_Os03g24290, LOC_Os03g24300, LOC_Os03g24310, LOC_Os03g24400, LOC_Os03g24420, LOC_Os03g24430, LOC_Os03g24440, LOC_Os03g24460, LOC_Os03g24530, LOC_Os03g24540, LOC_Os03g24560, LOC_Os03g24610, LOC_Os03g24680, LOC_Os03g24770, LOC_Os03g24800, LOC_Os03g24830, LOC_Os03g24844, LOC_Os03g24860, LOC_Os03g24880, LOC_Os03g24890, LOC_Os03g25090, LOC_Os03g25130, LOC_Os03g25140, LOC_Os03g25180,
LOC_Os03g25190, LOC_Os03g25220, LOC_Os03g25250, LOC_Os03g25260, LOC_Os03g25270, LOC_Os03g25304, LOC_Os03g25310, LOC_Os03g25314, LOC_Os03g25380, LOC_Os03g25410, LOC_Os03g25450, LOC_Os03g25470, LOC_Os03g25480, LOC_Os03g25540, LOC_Os03g25690, LOC_Os03g25720, LOC_Os03g25790, LOC_Os03g25820, LOC_Os03g25850, LOC_Os03g25920, LOC_Os03g25945, LOC_Os03g25990, LOC_Os03g26000, LOC_Os03g26030, LOC_Os03g26060,
LOC_Os03g26070, LOC_Os03g26080, LOC_Os03g26100, LOC_Os03g26120, LOC_Os03g26210, LOC_Os03g26229, LOC_Os03g26280, LOC_Os03g26310, LOC_Os03g26380, LOC_Os03g26420, LOC_Os03g26440, LOC_Os03g26490, LOC_Os03g26500, LOC_Os03g26540, LOC_Os03g26570, LOC_Os03g26760, LOC_Os03g26784, LOC_Os03g26791, LOC_Os03g26800, LOC_Os03g26850, LOC_Os03g26960, LOC_Os03g26970, LOC_Os03g27003, LOC_Os03g27030, LOC_Os03g27040,
LOC_Os03g27050, LOC_Os03g27070, LOC_Os03g27110, LOC_Os03g27160, LOC_Os03g27200, LOC_Os03g27230, LOC_Os03g27260, LOC_Os03g27270, LOC_Os03g27290, LOC_Os03g27380, LOC_Os03g27400, LOC_Os03g27420, LOC_Os03g27460, LOC_Os03g27520, LOC_Os03g27530, LOC_Os03g27550, LOC_Os03g27560, LOC_Os03g27710, LOC_Os03g27750, LOC_Os03g27760, LOC_Os03g27770, LOC_Os03g27850, LOC_Os03g27890, LOC_Os03g27950, LOC_Os03g27970,
LOC_Os03g28040, LOC_Os03g28060, LOC_Os03g28070, LOC_Os03g28175, LOC_Os03g28180, LOC_Os03g28190, LOC_Os03g28250, LOC_Os03g28310, LOC_Os03g28370, LOC_Os03g28400, LOC_Os03g28910, LOC_Os03g29045, LOC_Os03g29065, LOC_Os03g29140, LOC_Os03g29240, LOC_Os03g29244, LOC_Os03g29260, LOC_Os03g29350, LOC_Os03g29360, LOC_Os03g29460, LOC_Os03g29470, LOC_Os03g29480, LOC_Os03g29540, LOC_Os03g29584, LOC_Os03g29600,
LOC_Os03g29630, LOC_Os03g29730, LOC_Os03g29740, LOC_Os03g29830, LOC_Os03g29960, LOC_Os03g29980, LOC_Os03g29990, LOC_Os03g30050, LOC_Os03g30080, LOC_Os03g30092, LOC_Os03g30160, LOC_Os03g30200, LOC_Os03g30220, LOC_Os03g30230, LOC_Os03g30264, LOC_Os03g30280, LOC_Os03g30290, LOC_Os03g30350, LOC_Os03g30400, LOC_Os03g30430, LOC_Os03g30440, LOC_Os03g30550, LOC_Os03g30590, LOC_Os03g30610, LOC_Os03g30620,
LOC_Os03g30640, LOC_Os03g30670, LOC_Os03g30680, LOC_Os03g30770, LOC_Os03g30790, LOC_Os03g30800, LOC_Os03g30870, LOC_Os03g31000, LOC_Os03g31010, LOC_Os03g31044, LOC_Os03g31090, LOC_Os03g31134, LOC_Os03g31190, LOC_Os03g31200, LOC_Os03g31280, LOC_Os03g31300, LOC_Os03g31340, LOC_Os03g31370, LOC_Os03g31390, LOC_Os03g31634, LOC_Os03g31690, LOC_Os03g31700, LOC_Os03g31740, LOC_Os03g31790, LOC_Os03g31944,
LOC_Os03g32010, LOC_Os03g32020, LOC_Os03g32030, LOC_Os03g32090, LOC_Os03g32119, LOC_Os03g32200, LOC_Os03g32330, LOC_Os03g32526, LOC_Os03g32590, LOC_Os03g32630, LOC_Os03g32642, LOC_Os03g32660, LOC_Os03g32700, LOC_Os03g32749, LOC_Os03g32930, LOC_Os03g32940, LOC_Os03g32990, LOC_Os03g33010, LOC_Os03g33060, LOC_Os03g33074, LOC_Os03g33140, LOC_Os03g33150, LOC_Os03g33177, LOC_Os03g33450, LOC_Os03g33540,
LOC_Os03g33570, LOC_Os03g33780, LOC_Os03g33800, LOC_Os03g33819, LOC_Os03g33900, LOC_Os03g33920, LOC_Os03g33990, LOC_Os03g34020, LOC_Os03g34120, LOC_Os03g34160, LOC_Os03g34230, LOC_Os03g34260, LOC_Os03g34300, LOC_Os03g35360, LOC_Os03g35420, LOC_Os03g35454, LOC_Os03g35510, LOC_Os03g35710, LOC_Os03g35849, LOC_Os03g36150, LOC_Os03g36320, LOC_Os03g36390, LOC_Os03g36460, LOC_Os03g36500, LOC_Os03g36640,
LOC_Os03g36650, LOC_Os03g36710, LOC_Os03g36750, LOC_Os03g36780, LOC_Os03g36870, LOC_Os03g36910, LOC_Os03g36944, LOC_Os03g37010, LOC_Os03g37020, LOC_Os03g37030, LOC_Os03g37050, LOC_Os03g37060, LOC_Os03g37070, LOC_Os03g37090, LOC_Os03g37360, LOC_Os03g37460, LOC_Os03g37490, LOC_Os03g37520, LOC_Os03g37540, LOC_Os03g37620, LOC_Os03g37640, LOC_Os03g37700, LOC_Os03g37760, LOC_Os03g37820, LOC_Os03g37869,
LOC_Os03g37900, LOC_Os03g37915, LOC_Os03g37920, LOC_Os03g37950, LOC_Os03g37970, LOC_Os03g38000, LOC_Os03g38010, LOC_Os03g38120, LOC_Os03g38150, LOC_Os03g38210, LOC_Os03g38230, LOC_Os03g38260, LOC_Os03g38300, LOC_Os03g38310, LOC_Os03g38350, LOC_Os03g38390, LOC_Os03g38440, LOC_Os03g38480, LOC_Os03g38500, LOC_Os03g38510, LOC_Os03g38520, LOC_Os03g38660, LOC_Os03g38670, LOC_Os03g38790, LOC_Os03g38800,
LOC_Os03g38804, LOC_Os03g38860, LOC_Os03g38870, LOC_Os03g38880, LOC_Os03g38890, LOC_Os03g38900, LOC_Os03g38930, LOC_Os03g38980, LOC_Os03g38990, LOC_Os03g39040, LOC_Os03g39050, LOC_Os03g39100, LOC_Os03g39150, LOC_Os03g39170, LOC_Os03g39270, LOC_Os03g39284, LOC_Os03g39300, LOC_Os03g39350, LOC_Os03g39390, LOC_Os03g39400, LOC_Os03g39407, LOC_Os03g39602, LOC_Os03g39620, LOC_Os03g39700, LOC_Os03g39720,
LOC_Os03g39740, LOC_Os03g39760, LOC_Os03g39780, LOC_Os03g39850, LOC_Os03g40020, LOC_Os03g40040, LOC_Os03g40060, LOC_Os03g40070, LOC_Os03g40090, LOC_Os03g40110, LOC_Os03g40170, LOC_Os03g40180, LOC_Os03g40240, LOC_Os03g40290, LOC_Os03g40410, LOC_Os03g40550, LOC_Os03g40600, LOC_Os03g40610, LOC_Os03g40690, LOC_Os03g40700, LOC_Os03g40780, LOC_Os03g40870, LOC_Os03g40930, LOC_Os03g41050, LOC_Os03g41070,
LOC_Os03g41100, LOC_Os03g41154, LOC_Os03g41200, LOC_Os03g41260, LOC_Os03g41290, LOC_Os03g41300, LOC_Os03g41339, LOC_Os03g41400, LOC_Os03g41419, LOC_Os03g41530, LOC_Os03g41540, LOC_Os03g41570, LOC_Os03g41580, LOC_Os03g41600, LOC_Os03g41612, LOC_Os03g41640, LOC_Os03g41650, LOC_Os03g41740, LOC_Os03g41879, LOC_Os03g41920, LOC_Os03g41932, LOC_Os03g41940, LOC_Os03g42020, LOC_Os03g42040, LOC_Os03g42060,
LOC_Os03g42140, LOC_Os03g42190, LOC_Os03g42310, LOC_Os03g42334, LOC_Os03g42440, LOC_Os03g42480, LOC_Os03g42490, LOC_Os03g42610, LOC_Os03g42630, LOC_Os03g42720, LOC_Os03g42750, LOC_Os03g42760, LOC_Os03g42770, LOC_Os03g42780, LOC_Os03g42799, LOC_Os03g42860, LOC_Os03g42870, LOC_Os03g42880, LOC_Os03g42970, LOC_Os03g42990, LOC_Os03g43020, LOC_Os03g43114, LOC_Os03g43140, LOC_Os03g43330, LOC_Os03g43410,
LOC_Os03g43420, LOC_Os03g43550, LOC_Os03g43570, LOC_Os03g43610, LOC_Os03g43670, LOC_Os03g43710, LOC_Os03g43750, LOC_Os03g43760, LOC_Os03g43770, LOC_Os03g43850, LOC_Os03g43910, LOC_Os03g43970, LOC_Os03g43980, LOC_Os03g44050, LOC_Os03g44159, LOC_Os03g44180, LOC_Os03g44240, LOC_Os03g44260, LOC_Os03g44270, LOC_Os03g44300, LOC_Os03g44340, LOC_Os03g44430, LOC_Os03g44440, LOC_Os03g44450, LOC_Os03g44500,
LOC_Os03g44510, LOC_Os03g44530, LOC_Os03g44636, LOC_Os03g44642, LOC_Os03g44660, LOC_Os03g44720, LOC_Os03g44750, LOC_Os03g44780, LOC_Os03g44800, LOC_Os03g44810, LOC_Os03g44820, LOC_Os03g44860, LOC_Os03g44990, LOC_Os03g45010, LOC_Os03g45070, LOC_Os03g45160, LOC_Os03g45180, LOC_Os03g45330, LOC_Os03g45350, LOC_Os03g45400, LOC_Os03g45480, LOC_Os03g45540, LOC_Os03g45560, LOC_Os03g45670, LOC_Os03g45700,
LOC_Os03g45744, LOC_Os03g45779, LOC_Os03g45790, LOC_Os03g45800, LOC_Os03g45830, LOC_Os03g45850, LOC_Os03g45860, LOC_Os03g45910, LOC_Os03g45970, LOC_Os03g46030, LOC_Os03g46052, LOC_Os03g46070, LOC_Os03g46134, LOC_Os03g46140, LOC_Os03g46190, LOC_Os03g46200, LOC_Os03g46230, LOC_Os03g46310, LOC_Os03g46350, LOC_Os03g46440, LOC_Os03g46450, LOC_Os03g46454, LOC_Os03g46480, LOC_Os03g46490, LOC_Os03g46540,
LOC_Os03g46600, LOC_Os03g46610, LOC_Os03g46650, LOC_Os03g46690, LOC_Os03g46710, LOC_Os03g46720, LOC_Os03g46730, LOC_Os03g46740, LOC_Os03g46750, LOC_Os03g46770, LOC_Os03g46780, LOC_Os03g46850, LOC_Os03g46910, LOC_Os03g46940, LOC_Os03g47000, LOC_Os03g47010, LOC_Os03g47016, LOC_Os03g47050, LOC_Os03g47090, LOC_Os03g47100, LOC_Os03g47110, LOC_Os03g47200, LOC_Os03g47260, LOC_Os03g47270, LOC_Os03g47280,
LOC_Os03g47390, LOC_Os03g47430, LOC_Os03g47460, LOC_Os03g47550, LOC_Os03g47580, LOC_Os03g47584, LOC_Os03g47610, LOC_Os03g47614, LOC_Os03g47620, LOC_Os03g47640, LOC_Os03g47686, LOC_Os03g47720, LOC_Os03g47780, LOC_Os03g47810, LOC_Os03g47820, LOC_Os03g47830, LOC_Os03g47860, LOC_Os03g47870, LOC_Os03g47896, LOC_Os03g47930, LOC_Os03g47990, LOC_Os03g48010, LOC_Os03g48050, LOC_Os03g48060, LOC_Os03g48080,
LOC_Os03g48090, LOC_Os03g48140, LOC_Os03g48150, LOC_Os03g48160, LOC_Os03g48200, LOC_Os03g48300, LOC_Os03g48320, LOC_Os03g48370, LOC_Os03g48380, LOC_Os03g48490, LOC_Os03g48520, LOC_Os03g48560, LOC_Os03g48600, LOC_Os03g48610, LOC_Os03g48810, LOC_Os03g48830, LOC_Os03g48840, LOC_Os03g48850, LOC_Os03g48890, LOC_Os03g48904, LOC_Os03g48920, LOC_Os03g48960, LOC_Os03g48980, LOC_Os03g49000, LOC_Os03g49020,
LOC_Os03g49126, LOC_Os03g49210, LOC_Os03g49220, LOC_Os03g49240, LOC_Os03g49290, LOC_Os03g49350, LOC_Os03g49360, LOC_Os03g49450, LOC_Os03g49485, LOC_Os03g49510, LOC_Os03g49524, LOC_Os03g49570, LOC_Os03g49590, LOC_Os03g49620, LOC_Os03g49640, LOC_Os03g49650, LOC_Os03g49660, LOC_Os03g49680, LOC_Os03g49690, LOC_Os03g49720, LOC_Os03g49730, LOC_Os03g49740, LOC_Os03g49930, LOC_Os03g49940, LOC_Os03g49960,
LOC_Os03g50010, LOC_Os03g50070, LOC_Os03g50090, LOC_Os03g50140, LOC_Os03g50150, LOC_Os03g50190, LOC_Os03g50220, LOC_Os03g50260, LOC_Os03g50300, LOC_Os03g50310, LOC_Os03g50350, LOC_Os03g50364, LOC_Os03g50380, LOC_Os03g50410, LOC_Os03g50430, LOC_Os03g50500, LOC_Os03g50510, LOC_Os03g50520, LOC_Os03g50540, LOC_Os03g50550, LOC_Os03g50570, LOC_Os03g50580, LOC_Os03g50600, LOC_Os03g50610, LOC_Os03g50620,
LOC_Os03g50730, LOC_Os03g50740, LOC_Os03g50780, LOC_Os03g50820, LOC_Os03g50860, LOC_Os03g50940, LOC_Os03g51000, LOC_Os03g51040, LOC_Os03g51100, LOC_Os03g51180, LOC_Os03g51200, LOC_Os03g51210, LOC_Os03g51230, LOC_Os03g51240, LOC_Os03g51260, LOC_Os03g51270, LOC_Os03g51440, LOC_Os03g51490, LOC_Os03g51495, LOC_Os03g51510, LOC_Os03g51520, LOC_Os03g51620, LOC_Os03g51670, LOC_Os03g51680, LOC_Os03g51700,
LOC_Os03g51790, LOC_Os03g51840, LOC_Os03g51850, LOC_Os03g51880, LOC_Os03g51900, LOC_Os03g51930, LOC_Os03g51984, LOC_Os03g52010, LOC_Os03g52020, LOC_Os03g52230, LOC_Os03g52280, LOC_Os03g52290, LOC_Os03g52300, LOC_Os03g52430, LOC_Os03g52450, LOC_Os03g52460, LOC_Os03g52475, LOC_Os03g52520, LOC_Os03g52570, LOC_Os03g52594, LOC_Os03g52620, LOC_Os03g52680, LOC_Os03g52700, LOC_Os03g52720, LOC_Os03g52750,
LOC_Os03g52780, LOC_Os03g52794, LOC_Os03g52880, LOC_Os03g52920, LOC_Os03g52930, LOC_Os03g52940, LOC_Os03g52960, LOC_Os03g52970, LOC_Os03g52980, LOC_Os03g53000, LOC_Os03g53010, LOC_Os03g53080, LOC_Os03g53110, LOC_Os03g53220, LOC_Os03g53240, LOC_Os03g53260, LOC_Os03g53270, LOC_Os03g53280, LOC_Os03g53340, LOC_Os03g53400, LOC_Os03g53440, LOC_Os03g53470, LOC_Os03g53500, LOC_Os03g53510, LOC_Os03g53610,
LOC_Os03g53660, LOC_Os03g53730, LOC_Os03g53740, LOC_Os03g53760, LOC_Os03g53770, LOC_Os03g53780, LOC_Os03g53800, LOC_Os03g53845, LOC_Os03g53880, LOC_Os03g53890, LOC_Os03g53920, LOC_Os03g54020, LOC_Os03g54030, LOC_Os03g54050, LOC_Os03g54063, LOC_Os03g54070, LOC_Os03g54160, LOC_Os03g54210, LOC_Os03g54230, LOC_Os03g54240, LOC_Os03g54860, LOC_Os03g54930, LOC_Os03g54980, LOC_Os03g54990, LOC_Os03g55000,
LOC_Os03g55014, LOC_Os03g55080, LOC_Os03g55094, LOC_Os03g55100, LOC_Os03g55140, LOC_Os03g55150, LOC_Os03g55200, LOC_Os03g55240, LOC_Os03g55260, LOC_Os03g55300, LOC_Os03g55330, LOC_Os03g55340, LOC_Os03g55410, LOC_Os03g55450, LOC_Os03g55480, LOC_Os03g55704, LOC_Os03g55730, LOC_Os03g55784, LOC_Os03g55800, LOC_Os03g55810, LOC_Os03g55870, LOC_Os03g55880, LOC_Os03g55940, LOC_Os03g55960, LOC_Os03g55980,
LOC_Os03g56190, LOC_Os03g56234, LOC_Os03g56241, LOC_Os03g56260, LOC_Os03g56320, LOC_Os03g56350, LOC_Os03g56360, LOC_Os03g56370, LOC_Os03g56390, LOC_Os03g56400, LOC_Os03g56410, LOC_Os03g56460, LOC_Os03g56480, LOC_Os03g56590, LOC_Os03g56600, LOC_Os03g56610, LOC_Os03g56620, LOC_Os03g56640, LOC_Os03g56670, LOC_Os03g56740, LOC_Os03g56760, LOC_Os03g56781, LOC_Os03g56800, LOC_Os03g56810, LOC_Os03g56830,
LOC_Os03g56850, LOC_Os03g56960, LOC_Os03g56970, LOC_Os03g56980, LOC_Os03g57000, LOC_Os03g57010, LOC_Os03g57020, LOC_Os03g57060, LOC_Os03g57070, LOC_Os03g57080, LOC_Os03g57090, LOC_Os03g57100, LOC_Os03g57110, LOC_Os03g57130, LOC_Os03g57145, LOC_Os03g57160, LOC_Os03g57190, LOC_Os03g57270, LOC_Os03g57280, LOC_Os03g57290, LOC_Os03g57349, LOC_Os03g57400, LOC_Os03g57490, LOC_Os03g57510, LOC_Os03g57530,
LOC_Os03g57540, LOC_Os03g57545, LOC_Os03g57620, LOC_Os03g57660, LOC_Os03g57680, LOC_Os03g57690, LOC_Os03g57730, LOC_Os03g57740, LOC_Os03g57830, LOC_Os03g57870, LOC_Os03g57880, LOC_Os03g57900, LOC_Os03g57910, LOC_Os03g57920, LOC_Os03g57930, LOC_Os03g57980, LOC_Os03g58010, LOC_Os03g58020, LOC_Os03g58030, LOC_Os03g58050, LOC_Os03g58120, LOC_Os03g58130, LOC_Os03g58140, LOC_Os03g58180, LOC_Os03g58204,
LOC_Os03g58260, LOC_Os03g58270, LOC_Os03g58280, LOC_Os03g58320, LOC_Os03g58410, LOC_Os03g58430, LOC_Os03g58500, LOC_Os03g58520, LOC_Os03g58580, LOC_Os03g58590, LOC_Os03g58640, LOC_Os03g58650, LOC_Os03g58690, LOC_Os03g58710, LOC_Os03g58720, LOC_Os03g58750, LOC_Os03g58764, LOC_Os03g58780, LOC_Os03g58810, LOC_Os03g58890, LOC_Os03g58900, LOC_Os03g58910, LOC_Os03g58920, LOC_Os03g58930, LOC_Os03g58940,
LOC_Os03g58980, LOC_Os03g59010, LOC_Os03g59020, LOC_Os03g59030, LOC_Os03g59160, LOC_Os03g59190, LOC_Os03g59220, LOC_Os03g59225, LOC_Os03g59250, LOC_Os03g59310, LOC_Os03g59320, LOC_Os03g59330, LOC_Os03g59400, LOC_Os03g59460, LOC_Os03g59480, LOC_Os03g59520, LOC_Os03g59540, LOC_Os03g59550, LOC_Os03g59560, LOC_Os03g59630, LOC_Os03g59650, LOC_Os03g59690, LOC_Os03g59700, LOC_Os03g59710, LOC_Os03g59754,
LOC_Os03g59880, LOC_Os03g59920, LOC_Os03g59930, LOC_Os03g59990, LOC_Os03g60020, LOC_Os03g60080, LOC_Os03g60120, LOC_Os03g60130, LOC_Os03g60180, LOC_Os03g60200, LOC_Os03g60260, LOC_Os03g60310, LOC_Os03g60360, LOC_Os03g60380, LOC_Os03g60390, LOC_Os03g60400, LOC_Os03g60440, LOC_Os03g60520, LOC_Os03g60540, LOC_Os03g60620, LOC_Os03g60630, LOC_Os03g60639, LOC_Os03g60660, LOC_Os03g60730, LOC_Os03g60740,
LOC_Os03g60750, LOC_Os03g60760, LOC_Os03g60780, LOC_Os03g60910, LOC_Os03g60920, LOC_Os03g60930, LOC_Os03g60992, LOC_Os03g61019, LOC_Os03g61100, LOC_Os03g61130, LOC_Os03g61240, LOC_Os03g61249, LOC_Os03g61290, LOC_Os03g61319, LOC_Os03g61330, LOC_Os03g61340, LOC_Os03g61360, LOC_Os03g61500, LOC_Os03g61530, LOC_Os03g61540, LOC_Os03g61550, LOC_Os03g61560, LOC_Os03g61600, LOC_Os03g61610, LOC_Os03g61640,
LOC_Os03g61690, LOC_Os03g61730, LOC_Os03g61750, LOC_Os03g61790, LOC_Os03g61800, LOC_Os03g61860, LOC_Os03g61890, LOC_Os03g61950, LOC_Os03g61960, LOC_Os03g61970, LOC_Os03g62040, LOC_Os03g62070, LOC_Os03g62100, LOC_Os03g62110, LOC_Os03g62160, LOC_Os03g62170, LOC_Os03g62210, LOC_Os03g62230, LOC_Os03g62250, LOC_Os03g62300, LOC_Os03g62360, LOC_Os03g62400, LOC_Os03g62420, LOC_Os03g62430, LOC_Os03g62480,
LOC_Os03g62490, LOC_Os03g62530, LOC_Os03g62550, LOC_Os03g62650, LOC_Os03g62680, LOC_Os03g62690, LOC_Os03g62700, LOC_Os03g62720, LOC_Os03g62760, LOC_Os03g62770, LOC_Os03g62780, LOC_Os03g62840, LOC_Os03g62860, LOC_Os03g62870, LOC_Os03g62950, LOC_Os03g63074, LOC_Os03g63090, LOC_Os03g63160, LOC_Os03g63170, LOC_Os03g63250, LOC_Os03g63260, LOC_Os03g63290, LOC_Os03g63300, LOC_Os03g63310, LOC_Os03g63320,
LOC_Os03g63330, LOC_Os03g63360, LOC_Os03g63400, LOC_Os03g63410, LOC_Os03g63420, LOC_Os03g63440, LOC_Os03g63500, LOC_Os03g63540, LOC_Os03g63550, LOC_Os03g63554, LOC_Os03g63560, LOC_Os03g63580, LOC_Os03g63590, LOC_Os03g63650, LOC_Os03g63670, LOC_Os03g63680, LOC_Os03g63690, LOC_Os03g63700, LOC_Os03g63720, LOC_Os03g63730, LOC_Os03g63850, LOC_Os03g63860, LOC_Os03g63880, LOC_Os03g63910, LOC_Os03g64080,
LOC_Os03g64110, LOC_Os03g64140, LOC_Os03g64150, LOC_Os03g64160, LOC_Os03g64190, LOC_Os03g64260, LOC_Os03g64350, LOC_Os03g64370, LOC_Os03g64420, LOC_Os04g01020, LOC_Os04g01030, LOC_Os04g01130, LOC_Os04g01240, LOC_Os04g01270, LOC_Os04g01290, LOC_Os04g01330, LOC_Os04g01480, LOC_Os04g01570, LOC_Os04g01610, LOC_Os04g01660, LOC_Os04g01830, LOC_Os04g01920, LOC_Os04g01950, LOC_Os04g01970, LOC_Os04g01980,
LOC_Os04g01990, LOC_Os04g02070, LOC_Os04g02100, LOC_Os04g02140, LOC_Os04g02160, LOC_Os04g02310, LOC_Os04g02330, LOC_Os04g02340, LOC_Os04g02400, LOC_Os04g02470, LOC_Os04g02560, LOC_Os04g02570, LOC_Os04g02600, LOC_Os04g02650, LOC_Os04g02670, LOC_Os04g02680, LOC_Os04g02690, LOC_Os04g02730, LOC_Os04g02754, LOC_Os04g02840, LOC_Os04g02850, LOC_Os04g02890, LOC_Os04g03000, LOC_Os04g03200, LOC_Os04g03220,
LOC_Os04g03230, LOC_Os04g03240, LOC_Os04g03360, LOC_Os04g03510, LOC_Os04g03530, LOC_Os04g03600, LOC_Os04g03680, LOC_Os04g03860, LOC_Os04g03880, LOC_Os04g03910, LOC_Os04g03920, LOC_Os04g04000, LOC_Os04g04020, LOC_Os04g04030, LOC_Os04g04070, LOC_Os04g04140, LOC_Os04g04180, LOC_Os04g04200, LOC_Os04g04230, LOC_Os04g04254, LOC_Os04g04290, LOC_Os04g04300, LOC_Os04g04310, LOC_Os04g04320, LOC_Os04g04380,
LOC_Os04g04440, LOC_Os04g04610, LOC_Os04g04620, LOC_Os04g04660, LOC_Os04g04710, LOC_Os04g04740, LOC_Os04g04750, LOC_Os04g04780, LOC_Os04g04870, LOC_Os04g04950, LOC_Os04g04970, LOC_Os04g05020, LOC_Os04g05050, LOC_Os04g05060, LOC_Os04g05120, LOC_Os04g05230, LOC_Os04g05250, LOC_Os04g05300, LOC_Os04g05330, LOC_Os04g05340, LOC_Os04g05370, LOC_Os04g05410, LOC_Os04g05430, LOC_Os04g05460, LOC_Os04g05510,
LOC_Os04g05600, LOC_Os04g05630, LOC_Os04g05640, LOC_Os04g05750, LOC_Os04g05820, LOC_Os04g05840, LOC_Os04g05860, LOC_Os04g05870, LOC_Os04g05880, LOC_Os04g05910, LOC_Os04g05940, LOC_Os04g05960, LOC_Os04g06000, LOC_Os04g06110, LOC_Os04g06170, LOC_Os04g06280, LOC_Os04g06360, LOC_Os04g06388, LOC_Os04g06400, LOC_Os04g06440, LOC_Os04g06560, LOC_Os04g06590, LOC_Os04g06640, LOC_Os04g06650, LOC_Os04g06670,
LOC_Os04g06734, LOC_Os04g06790, LOC_Os04g06850, LOC_Os04g06870, LOC_Os04g06950, LOC_Os04g07010, LOC_Os04g07090, LOC_Os04g07170, LOC_Os04g07230, LOC_Os04g07280, LOC_Os04g07310, LOC_Os04g07330, LOC_Os04g07350, LOC_Os04g07380, LOC_Os04g07470, LOC_Os04g07500, LOC_Os04g07520, LOC_Os04g07540, LOC_Os04g07610, LOC_Os04g07690, LOC_Os04g07720, LOC_Os04g07750, LOC_Os04g07850, LOC_Os04g07920, LOC_Os04g08034,
LOC_Os04g08060, LOC_Os04g08070, LOC_Os04g08080, LOC_Os04g08110, LOC_Os04g08160, LOC_Os04g08170, LOC_Os04g08200, LOC_Os04g08210, LOC_Os04g08240, LOC_Os04g08250, LOC_Os04g08300, LOC_Os04g08340, LOC_Os04g08410, LOC_Os04g08460, LOC_Os04g08470, LOC_Os04g08480, LOC_Os04g08530, LOC_Os04g08550, LOC_Os04g08630, LOC_Os04g08670, LOC_Os04g08749, LOC_Os04g08792, LOC_Os04g08815, LOC_Os04g09320, LOC_Os04g09330
